Organism: Neomicrococcus lactis. Proteins placed by automatic annotation (unreviewed entries).

Sub-pathway: L-cysteine from L-homocysteine and L-serine
Step 1 of 2: cystathionine beta-synthase (EC 4.2.1.22). Genes: BKA12_000076 (A0A7W8Y8P9)
  L-homocysteine + L-serine = L,L-cystathionine + H2O [RHEA:10112]

Pathway: L-cysteine biosynthesis (amino-acid biosynthesis) in Neomicrococcus lactis.
